Organism: Hungatella hathewayi WAL-18680. Proteins placed by automatic annotation (unreviewed entries).

Sub-pathway: 2-dehydro-3-deoxy-D-gluconate from pectin
Step 1 of 5: pectinesterase (EC 3.1.1.11). Genes: HMPREF9473_02772 (G5IGZ4)
  [(1->4)-alpha-D-galacturonosyl methyl ester](n) + n H2O = [(1->4)-alpha-D-galacturonosyl](n) + n methanol + n H(+) [RHEA:22380]
Step 4 of 5: 5-dehydro-4-deoxy-D-glucuronate isomerase (EC 5.3.1.17). Genes: kduI (HMPREF9473_04812, G5IMT4)
  5-dehydro-4-deoxy-D-glucuronate = 3-deoxy-D-glycero-2,5-hexodiulosonate [RHEA:23896]

Pathway: pectin degradation (glycan metabolism) in Hungatella hathewayi WAL-18680.
